A KEGG organism pathway
Organism: Ictidomys tridecemlineatus (thirteen-lined ground squirrel) (Eukaryotes > Animals > Mammals > Rodents)
Projected from a reference pathway through KEGG orthologs, so not all of it need apply to this organism.

## Reaction sequence 1 (genes listed for only part of it)
1. UDP-glucose <=> UDP-glucuronate. UDP-glucose + H2O + 2 NAD+ <=> UDP-glucuronate + 2 NADH + 2 H+ (R00286, EC 1.1.1.22). Catalysed by UDPglucose 6-dehydrogenase: Ugdh (101959301).
2. UDP-glucuronate <=> beta-D-Glucuronoside. UDP-glucuronate + ROH <=> UDP + beta-D-Glucuronoside (R01383, EC 2.4.1.17). Catalysed by glucuronosyltransferase: 101968812, 101969097, 101970443, 101971605, 101971786, 101971912, 101972208, 101972981, 101973439, 101974021, 101974308, 101974479, 101974755, 101974782, 101975342, 101975801, 101976079, 101976366.
3. beta-D-Glucuronoside => D-Glucuronate. H2O + beta-D-Glucuronoside <=> D-Glucuronate + Alcohol (R01478, EC 3.2.1.31). Catalysed by beta-glucuronidase: Gusb (101972107); klotho: Kl (101967242).
4. D-Glucuronate <=> L-Gulonate. L-Gulonate + NADP+ <=> D-Glucuronate + NADPH + H+ (R01481, EC 1.1.1.2). Catalysed by alcohol dehydrogenase (NADP+): Akr1a1 (101970592).
5. L-Gulonate <=> 3-Dehydro-L-gulonate. L-Gulonate + NAD+ <=> 3-Dehydro-L-gulonate + NADH + H+ (R02640, EC 1.1.1.45). Catalysed by L-gulonate 3-dehydrogenase: Cryl1 (101956408).
6. 3-Dehydro-L-gulonate <=> L-Xylulose. Reaction R01905. No gene is listed for this step.
7. L-Xylulose <=> Xylitol. Xylitol + NADP+ <=> L-Xylulose + NADPH + H+ (R01904, EC 1.1.1.10). Catalysed by L-xylulose reductase: Dcxr (101967786).
8. Xylitol <=> D-Xylulose. Xylitol + NAD+ <=> D-Xylulose + NADH + H+ (R01896, EC 1.1.1.14). Catalysed by L-iditol 2-dehydrogenase: Sord (101966179).
9. D-Xylulose <=> D-Xylulose 5-phosphate. ATP + D-Xylulose <=> ADP + D-Xylulose 5-phosphate (R01639, EC 2.7.1.17). Catalysed by xylulokinase: Xylb (101974039).

## Further reactions
D-Glucose 1-phosphate => UDP-glucose. UTP + D-Glucose 1-phosphate <=> Diphosphate + UDP-glucose (R00289, EC 2.7.7.9). Catalysed by UTP--glucose-1-phosphate uridylyltransferase: Ugp2 (101976525).
Xylitol <=> D-Xylose. Xylitol + NADP+ <=> D-Xylose + NADPH + H+ (R01431, EC 1.1.1.21). Catalysed by aldehyde reductase: Akr1b10 (101962968), 101973436, Akr1b1 (101973741).
D-Xylose => D-Xylonolactone. D-Xylose + NADP+ <=> D-Xylonolactone + NADPH + H+ (R01430, EC 1.1.1.179). Catalysed by dihydrodiol dehydrogenase / D-xylose 1-dehydrogenase (NADP): Dhdh (101976667).
D-Ribulose 5-phosphate <=> D-Xylulose 5-phosphate (R01529, EC 5.1.3.1). Catalysed by ribulose-phosphate 3-epimerase: Rpe (101954886).
D-Ribulose <=> D-Ribulose 5-phosphate. ATP + D-Ribulose <=> ADP + D-Ribulose 5-phosphate (R01526, EC 2.7.1.47). Catalysed by D-ribulokinase: Fggy (101978680).
L-Arabitol <=> L-Arabinose. L-Arabitol + NAD+ <=> L-Arabinose + NADH + H+ (R01758, EC 1.1.1.21). Catalysed by aldehyde reductase: Akr1b10, 101973436, Akr1b1.
L-Arabitol <=> L-Arabinose. L-Arabitol + NADP+ <=> L-Arabinose + NADPH + H+ (R01759, EC 1.1.1.21). Catalysed by aldehyde reductase: Akr1b10, 101973436, Akr1b1.
D-Ribitol 5-phosphate <=> CDP-ribitol. CTP + D-Ribitol 5-phosphate <=> Diphosphate + CDP-ribitol (R02921, EC 2.7.7.40). Catalysed by D-ribitol-5-phosphate cytidylyltransferase: Crppa (101974291).

## Compounds on the reference map, across all species
Pyruvate; 2-Oxoglutarate; UDP-glucose; D-Glucose 1-phosphate; Glycerone phosphate; Glycerol; UDP-glucuronate; D-Xylose; D-Glucuronate; D-Ribulose 5-phosphate; 2-Dehydro-3-deoxy-D-gluconate; D-Arabinose; D-Xylulose 5-phosphate; L-Arabinose; Glycolaldehyde; D-Ribulose; D-Xylulose; L-Xylulose; D-Galacturonate; Xylitol; 2,5-Dioxopentanoate; Pectate; Ribitol; D-Lyxose; D-Xylonate; L-Ribulose; D-Mannonate; L-Arabitol; D-Tagaturonate; 3-Dehydro-L-gulonate; Pectin; CDP-ribitol; L-Gulonate; D-Altronate; D-Fructuronate; D-Ribitol 5-phosphate; L-Ribulose 5-phosphate; L-Lyxose; D-Arabitol; D-Xylonolactone; Digalacturonate; L-Glyceraldehyde; D-Xylono-1,4-lactone; beta-D-Glucuronoside; L-Xylulose 5-phosphate; 2-Dehydro-3-deoxy-D-xylonate; 5-Dehydro-4-deoxy-D-glucuronate; (4S)-4,6-Dihydroxy-2,5-dioxohexanoate; (4R,5S)-4,5,6-Trihydroxy-2,3-dioxohexanoate; D-Glucuronate 1-phosphate; L-Xylonate; L-Lyxonate; 4-(4-Deoxy-alpha-D-gluc-4-enuronosyl)-D-galacturonate; L-Xylulose 1-phosphate; 3-Dehydro-L-gulonate 6-phosphate; L-Galactonate; 2-Dehydro-3-deoxy-L-galactonate; D-Ribulose 1-phosphate; 4-Deoxy-L-threo-hex-4-enopyranuronate

Name of this pathway: Pentose and glucuronate interconversions - Ictidomys tridecemlineatus (thirteen-lined ground squirrel)
KEGG pathway iti00040
Class: Metabolism > Carbohydrate metabolism

## Modules complete in this genome
Ascorbate biosynthesis, animals, glucose-1P => ascorbate (M00129)
Glucuronate pathway (uronate pathway) (M00014)

## Related pathways
Glycolysis / Gluconeogenesis; Citrate cycle (TCA cycle); Pentose phosphate pathway; Galactose metabolism; Ascorbate and aldarate metabolism; Amino sugar and nucleotide sugar metabolism; Glycerolipid metabolism; Inositol phosphate metabolism; Riboflavin metabolism
